A KEGG organism pathway
Organism: Mesomycoplasma hyorhinis HUB-1 (Prokaryotes > Bacteria > Mycoplasmatota > Mesomycoplasma)
The steps and any description are KEGG's general ones. This genome's genes are matched to them by orthology.

Reaction sequence 1:
1. Acetyl-CoA <=> Acetyl phosphate. Acetyl-CoA + Orthophosphate <=> CoA + Acetyl phosphate (R00230, EC 2.3.1.8). Catalysed by phosphate acetyltransferase: eutD (MHR_0300).
2. Acetyl phosphate <=> Acetate. ATP + Acetate <=> ADP + Acetyl phosphate (R00315, EC 2.7.2.1). Catalysed by acetate kinase: ackA (MHR_0301).

This pathway is Taurine and hypotaurine metabolism - Mesomycoplasma hyorhinis HUB-1.
KEGG pathway mhr00430
Class: Metabolism > Metabolism of other amino acids

Modules complete in this genome:
- Phosphate acetyltransferase-acetate kinase pathway, acetyl-CoA => acetate (M00579)
